Tetrahydrofolate interconversion in Pseudomonas multiresinivorans

Class: One-carbon metabolism. Proteins placed by automatic annotation (unreviewed entries).

Member: glycine hydroxymethyltransferase (EC 2.1.2.1). Genes: glyA (G4G71_03540, A0A7Z3BHJ0), glyA (G4G71_27945, A0A7Z3BR60)
  (6R)-5,10-methylene-5,6,7,8-tetrahydrofolate + glycine + H2O = (6S)-5,6,7,8-tetrahydrofolate + L-serine [RHEA:15481]
Member: methylenetetrahydrofolate reductase (NADH) (EC 1.5.1.54); methylenetetrahydrofolate reductase [NAD(P)H] (EC 1.5.1.20). Genes: metF (G4G71_05300, A0A7Z3GPM5)
  (6S)-5-methyl-5,6,7,8-tetrahydrofolate + NAD(+) = (6R)-5,10-methylene-5,6,7,8-tetrahydrofolate + NADH + H(+) [RHEA:19821]
Member: methenyltetrahydrofolate cyclohydrolase (EC 3.5.4.9); methylenetetrahydrofolate dehydrogenase (NADP(+)) (EC 1.5.1.5). Genes: folD (G4G71_22450, A0A7Z3BPY9)
  (6R)-5,10-methenyltetrahydrofolate + H2O = (6R)-10-formyltetrahydrofolate + H(+) [RHEA:23700]
  (6R)-5,10-methylene-5,6,7,8-tetrahydrofolate + NADP(+) = (6R)-5,10-methenyltetrahydrofolate + NADPH [RHEA:22812]
